Pathway: Two-component system - Segatella baroniae
KEGG pathway sbao02020
Organism: Segatella baroniae (Prokaryotes > Bacteria > Bacteroidota > Segatella)
The steps and any description are KEGG's general ones. This genome's genes are matched to them by orthology.
Only part of this genome's gene assignments is listed here.
Class: Environmental Information Processing > Signal transduction

Genes
  L6469_03450: glycoside hydrolase family 9 protein [K01179; EC 3.2.1.4]
  L6469_06160: cellulase family glycosylhydrolase [K01179; EC 3.2.1.4]
  L6469_09785: glutamine synthetase III [K01915; EC 6.3.1.2]
  L6469_09855: glutamine synthetase III [K01915; EC 6.3.1.2]
  dnaA (L6469_07295): chromosomal replication initiator protein [K02313]
  rpoN (L6469_09065): RNA polymerase sigma-54 factor [K03092]
  L6469_02035: TolC family protein [K12340]
  L6469_00800: polysaccharide biosynthesis tyrosine autokinase [K16692; EC 2.7.10.3]
  L6469_06030: low molecular weight phosphotyrosine protein phosphatase [K25307; EC 3.1.3.48]
